A KEGG organism pathway
Organism: Spiroplasma culicicola (Prokaryotes > Bacteria > Mycoplasmatota > Spiroplasma)
Projected from a reference pathway through KEGG orthologs, so not all of it need apply to this organism.

Reactions
  Glycine => L-Serine. 5,10-Methylenetetrahydrofolate + Glycine + H2O <=> Tetrahydrofolate + L-Serine (R00945, EC 2.1.2.1). Catalysed by glycine hydroxymethyltransferase: glyA (SCULI_v1c08660).
  Glycine => Ammonia. Glycine + Tetrahydrofolate + NAD+ <=> 5,10-Methylenetetrahydrofolate + Ammonia + CO2 + NADH + H+ (R01221, EC 1.4.1.27). Catalysed by dihydrolipoyl dehydrogenase: pdhD (SCULI_v1c09890).
  4-Hydroxy-2-oxoglutarate <=> Pyruvate + Glyoxylate (R00470, EC 4.1.3.42). Catalysed by 2-dehydro-3-deoxyphosphogluconate aldolase / (4S)-4-hydroxy-2-oxoglutarate aldolase: kdgA (SCULI_v1c01740).

Name of this pathway: Glyoxylate and dicarboxylate metabolism - Spiroplasma culicicola
KEGG pathway scq00630
Class: Metabolism > Carbohydrate metabolism
